D-Amino acid metabolism - Alteromonas australica H 17
KEGG pathway aal00470
Organism: Alteromonas australica H 17 (Prokaryotes > Bacteria > other Gammaproteobacteria > Alteromonas)
Projected from a reference pathway through KEGG orthologs, so not all of it need apply to this organism.
Class: Metabolism > Metabolism of other amino acids

[Reactions]
cis-4-Hydroxy-D-proline => 1-Pyrroline-4-hydroxy-2-carboxylate. cis-4-Hydroxy-D-proline + Oxygen <=> 1-Pyrroline-4-hydroxy-2-carboxylate + Hydrogen peroxide (R04221, EC 1.4.3.3). Catalysed by D-amino-acid oxidase: EP13_01730.
D-Ornithine => 5-Amino-2-oxopentanoic acid. D-Ornithine + H2O + Oxygen <=> 5-Amino-2-oxopentanoic acid + Ammonia + Hydrogen peroxide (R02457, EC 1.4.3.3). Catalysed by D-amino-acid oxidase: EP13_01730.
D-Ornithine <=> 5-Amino-2-oxopentanoic acid. D-Ornithine + 2-Oxo acid <=> 5-Amino-2-oxopentanoic acid + D-Amino acid (R02459, EC 2.6.1.21). Catalysed by D-alanine transaminase: EP13_10960.
D-Arginine => 5-Guanidino-2-oxopentanoate. D-Arginine + H2O + Oxygen <=> 5-Guanidino-2-oxopentanoate + Ammonia + Hydrogen peroxide (R02923, EC 1.4.3.3). Catalysed by D-amino-acid oxidase: EP13_01730.
D-Arginine <=> 5-Guanidino-2-oxopentanoate. D-Arginine + 2-Oxo acid <=> 5-Guanidino-2-oxopentanoate + D-Amino acid (R02924, EC 2.6.1.21). Catalysed by D-alanine transaminase: EP13_10960.
L-Arginine <=> D-Arginine (R00567, EC 5.1.1.10). Catalysed by amino-acid racemase: EP13_18780.
L-Alanine <=> D-Alanine (R00401, EC 5.1.1.1). Catalysed by alanine racemase: EP13_02665.
D-Alanine <=> Pyruvate. D-Alanine + 2-Oxoglutarate <=> Pyruvate + D-Glutamate (R01148, EC 2.6.1.21). Catalysed by D-alanine transaminase: EP13_10960.
D-Alanine => D-Alanyl-D-alanine. ATP + 2 D-Alanine <=> ADP + Orthophosphate + D-Alanyl-D-alanine (R01150, EC 6.3.2.4). Catalysed by D-alanine-D-alanine ligase: EP13_14445.
D-Alanine <=> Pyruvate. D-Amino acid + Pyruvate <=> 2-Oxo acid + D-Alanine (R01344, EC 2.6.1.21). Catalysed by D-alanine transaminase: EP13_10960.
L-Glutamine <=> D-Glutamine (R00579, EC 5.1.1.10). Catalysed by amino-acid racemase: EP13_18780.
D-Glutamine => D-Glutamate. D-Glutamine + H2O <=> D-Glutamate + Ammonia (R01579, EC 3.5.1.2). Catalysed by glutaminase: EP13_13120.
D-Glutamate => UDP-N-acetylmuramoyl-L-alanyl-D-glutamate. ATP + UDP-N-acetylmuramoyl-L-alanine + D-Glutamate <=> ADP + Orthophosphate + UDP-N-acetylmuramoyl-L-alanyl-D-glutamate (R02783, EC 6.3.2.9). Catalysed by UDP-N-acetylmuramoylalanine--D-glutamate ligase: EP13_14465.
L-Serine <=> D-Serine (R00589, EC 5.1.1.10). Catalysed by amino-acid racemase: EP13_18780.
L-Ornithine <=> D-Ornithine (R00672, EC 5.1.1.10). Catalysed by amino-acid racemase: EP13_18780.
D-Phenylalanine <=> Phenylpyruvate. D-Phenylalanine + 2-Oxoglutarate <=> Phenylpyruvate + D-Glutamate (R01582, EC 2.6.1.21). Catalysed by D-alanine transaminase: EP13_10960.
L-Cysteine <=> D-Cysteine (R00903, EC 5.1.1.10). Catalysed by amino-acid racemase: EP13_18780.
D-Proline => 1-Pyrroline-2-carboxylate. D-Proline + Oxygen <=> 1-Pyrroline-2-carboxylate + Hydrogen peroxide (R02894, EC 1.4.3.3). Catalysed by D-amino-acid oxidase: EP13_01730.
LL-2,6-Diaminoheptanedioate <=> meso-2,6-Diaminoheptanedioate (R02735, EC 5.1.1.7). Catalysed by diaminopimelate epimerase: dapF (EP13_01015).
meso-2,6-Diaminoheptanedioate => L-Lysine. meso-2,6-Diaminoheptanedioate <=> L-Lysine + CO2 (R00451, EC 4.1.1.20). Catalysed by diaminopimelate decarboxylase: EP13_01020.
L-Lysine <=> D-Lysine (R00460, EC 5.1.1.10). Catalysed by amino-acid racemase: EP13_18780.
D-Lysine => 6-Amino-2-oxohexanoate. D-Lysine + 2-Oxo acid <=> 6-Amino-2-oxohexanoate + D-Amino acid (R02851, EC 2.6.1.21). Catalysed by D-alanine transaminase: EP13_10960.
